One subsystem of 16bestgem Pylaiella littoralis, a genome-scale metabolic model of Pylaiella littoralis: 5 reactions and 34 genes.

1. hexokinase
   D-glucopyranose + ATP => D-glucopyranose 6-phosphate + ADP + H+  (cytosol)
   Genes: (P_littoralis_Contig4_109_3) or (P_littoralis_Contig30_113_1) or (P_littoralis_Contig254_8_2) or (P_littoralis_Contig130_65_1) or (P_littoralis_Contig57_54_1) or (P_littoralis_Contig54_106_1)

2. beta-D-Glucose 6-phosphate ketol-isomerase
   α-D-glucose 6-phosphate <=> β-D-fructofuranose 6-phosphate  (cytosol)
   Genes: (P_littoralis_Contig174_29_6) or (P_littoralis_Contig515_18_7) or (P_littoralis_Contig512_3_1) or (P_littoralis_Contig512_3_1 and P_littoralis_Contig515_18_7) or (P_littoralis_Contig605_1_3 and P_littoralis_Contig31_4_1)

3. 6-phosphofructokinase
   ATP + β-D-fructofuranose 6-phosphate => H+ + ADP + β-D-fructofuranose 1,6-bisphosphate  (cytosol)
   Genes: (P_littoralis_Contig9_244_4) or (P_littoralis_Contig2_224_2) or (P_littoralis_Contig13_107_3) or (P_littoralis_Contig9_244_4 and P_littoralis_Contig13_107_3) or (P_littoralis_Contig406_58_2) or (P_littoralis_Contig27_48_1)

4. 1,6-Diphosphofructose aldolase
   β-D-fructofuranose 1,6-bisphosphate <=> D-glyceraldehyde 3-phosphate + glycerone phosphate  (cytosol)
   Genes: (P_littoralis_Contig301_7_1) or (P_littoralis_Contig1_283_1) or (P_littoralis_Contig44_64_5 and P_littoralis_Contig44_64_4) or (P_littoralis_Contig391_10_3 and P_littoralis_Contig391_48_1) or (P_littoralis_Contig449_11_2) or (P_littoralis_Contig52_3_1) or (P_littoralis_Contig85_112_2) or (P_littoralis_Contig87_170_2) or (P_littoralis_Contig100_25_3) or (P_littoralis_Contig44_64_4) or (P_littoralis_Contig391_48_1) or (P_littoralis_Contig44_64_5) or (P_littoralis_Contig227_77_1) or (P_littoralis_Contig391_10_3) or (P_littoralis_Contig85_112_2 and P_littoralis_Contig449_11_2) or (P_littoralis_Contig365_4_1)

5. sn-Glycerol-3-phosphate:NAD+ 2-oxidoreductase
   glycerone phosphate + NADH + H+ => NAD+ + sn-glycerol 3-phosphate  (cytosol)
   Genes: (P_littoralis_Contig298_20_7) or (P_littoralis_Contig56_136_1) or (P_littoralis_Contig738_6_1) or (P_littoralis_Contig263_21_6) or (P_littoralis_Contig738_6_1 and P_littoralis_Contig56_136_1) or (P_littoralis_Contig56_139_1)

Genes: P_littoralis_Contig298_20_7, P_littoralis_Contig56_136_1, P_littoralis_Contig738_6_1, P_littoralis_Contig263_21_6, P_littoralis_Contig56_139_1, P_littoralis_Contig9_244_4, P_littoralis_Contig2_224_2, P_littoralis_Contig13_107_3, P_littoralis_Contig406_58_2, P_littoralis_Contig27_48_1, P_littoralis_Contig301_7_1, P_littoralis_Contig1_283_1, P_littoralis_Contig44_64_5, P_littoralis_Contig44_64_4, P_littoralis_Contig391_10_3, P_littoralis_Contig391_48_1, P_littoralis_Contig449_11_2, P_littoralis_Contig52_3_1, P_littoralis_Contig85_112_2, P_littoralis_Contig87_170_2, P_littoralis_Contig100_25_3, P_littoralis_Contig227_77_1, P_littoralis_Contig365_4_1, P_littoralis_Contig4_109_3, P_littoralis_Contig30_113_1, P_littoralis_Contig254_8_2, P_littoralis_Contig130_65_1, P_littoralis_Contig57_54_1, P_littoralis_Contig54_106_1, P_littoralis_Contig174_29_6, P_littoralis_Contig515_18_7, P_littoralis_Contig512_3_1, P_littoralis_Contig605_1_3, P_littoralis_Contig31_4_1

Subsystem: 1,3-propanediol biosynthesis (engineered)